# C5-Branched dibasic acid metabolism - Halarchaeum sp. CBA1220
KEGG pathway halr00660
Organism: Halarchaeum sp. CBA1220 (Prokaryotes > Archaea > Methanobacteriota > Halarchaeum)
Projected from a reference pathway through KEGG orthologs, so not all of it need apply to this organism.
Class: Metabolism > Carbohydrate metabolism

## Isoleucine biosynthesis, pyruvate => 2-oxobutanoate (module M00535, complete in this genome)
1) Pyruvate => (R)-2-Methylmalate. Acetyl-CoA + Pyruvate + H2O <=> (R)-2-Methylmalate + CoA (R07399, EC 2.3.3.21). Catalysed by (R)-citramalate synthase: EFA46_005785.
2) (R)-2-Methylmalate <=> 2-Methylmaleate. (R)-2-Methylmalate <=> 2-Methylmaleate + H2O (R03896, EC 4.2.1.35). Catalysed by 3-isopropylmalate/(R)-2-methylmalate dehydratase large subunit: leuC (EFA46_000900); 3-isopropylmalate/(R)-2-methylmalate dehydratase small subunit: leuD (EFA46_000895).
3) 2-Methylmaleate <=> D-erythro-3-Methylmalate. 2-Methylmaleate + H2O <=> D-erythro-3-Methylmalate (R03898, EC 4.2.1.35). Catalysed by 3-isopropylmalate/(R)-2-methylmalate dehydratase large subunit: leuC; 3-isopropylmalate/(R)-2-methylmalate dehydratase small subunit: leuD.
4) D-erythro-3-Methylmalate <=> 2-Oxobutanoate. 2-Oxobutanoate + CO2 + NADH + H+ <=> D-erythro-3-Methylmalate + NAD+ (R00994, EC 1.1.1.85). Catalysed by 3-isopropylmalate dehydrogenase: EFA46_000890.

## Further reactions
* Pyruvate => (S)-2-Acetolactate. (S)-2-Acetolactate + CO2 <=> 2 Pyruvate (R00226, EC 2.2.1.6). Catalysed by acetolactate synthase I/II/III large subunit: ilvB (EFA46_000915), EFA46_010885; acetolactate synthase I/III small subunit: ilvN (EFA46_000910).
* Itaconate <=> Itaconyl-CoA. ATP + Itaconate + CoA <=> ADP + Orthophosphate + Itaconyl-CoA (R02404, EC 6.2.1.5). Catalysed by succinyl-CoA synthetase alpha subunit: sucD (EFA46_000690); succinyl-CoA synthetase beta subunit: sucC (EFA46_000685).

## Modules complete in this genome
* Isoleucine biosynthesis, pyruvate => 2-oxobutanoate (M00535)
